VDR: predicted functional interactions
Reactome functional interaction network. Organism: Homo sapiens.

- VDR has a predicted functional interaction (classifier score) with NR1H2 (0.91), NR2E3 (0.89), SQSTM1 (0.91).